One subsystem of EMBL GEMs Chlorobaculum parvum NCIB 8327, a genome-scale metabolic model of Chlorobaculum parvum NCIB 8327: 8 reactions and 1 gene.
The model file names no subsystems; reactions are grouped by the subsystem or pathway that their identifiers have in BiGG, VMH, KEGG or MetaCyc, so a group may be only a fragment of its pathway.

reaction | equation | compartment | EC | gene rule | PMID
Benzylsuccinyl-CoA dehydrogenase | FADH2 + E-Phenylitaconyl-CoA => FAD + Benzylsuccinyl-CoA | cytosol | - | - | -
Benzylsuccinate CoA-transferase | Succinyl-CoA + Benzylsuccinate <=> Succinate + Benzylsuccinyl-CoA | cytosol | 2.8.3.15 | - | -
Succinyl:benzoate CoA transferase | 4 H+ + Succinyl-CoA + Benzoate <=> Succinate + Benzoyl-CoA | cytosol | - | WP_012503278.1 | -
Succinyl:4-hydroxybenzoate CoA transferase | 4-Hydroxybenzoate + Succinyl-CoA <=> Succinate + 4 hydroxybenoyl CoA | cytosol | - | WP_012503278.1 | -
4-hydroxybenzoylCoA reducatse | 6 H+ + 4 hydroxybenoyl CoA + Ferredoxin (reduced form 4:2) => H2O + Benzoyl-CoA + Ferredoxin (oxidized form 4:2) | cytosol | - | - | -
Benzylsuccinate synthase | Fumarate + Toluene <=> Benzylsuccinate | cytosol | 4.1.99.11 | - | -
Phenylitaconyl-CoA hydratase | H2O + E-Phenylitaconyl-CoA <=> (Hydroxymethylphenyl)succinyl-CoA | cytosol | 4.2.1.- | - | -
2-[hydroxy(phenyl)methyl]-succinyl-CoA dehydrogenase | NAD+ + (Hydroxymethylphenyl)succinyl-CoA <=> H+ + NADH + O-Succinylbenzoyl-CoA | cytosol | - | - | -

Subsystem: Aromatic Compound degradation